# Starch and sucrose metabolism - Bacteroides difficilis
KEGG pathway bds00500
Organism: Bacteroides difficilis (Prokaryotes > Bacteria > Bacteroidota > Bacteroides)
Derived from the reference map by orthology, which does not show that the pathway is active here.
Only part of this genome's gene assignments is listed here.
Class: Metabolism > Carbohydrate metabolism

Reactions
* D-Glucose 1-phosphate => CDP-glucose. CTP + D-Glucose 1-phosphate <=> Diphosphate + CDP-glucose (R00956, EC 2.7.7.33). Catalysed by glucose-1-phosphate cytidylyltransferase: rfbF (ACNOGP_03170).
* D-Glucose 6-phosphate <=> D-Fructose 6-phosphate (R00771, EC 5.3.1.9). Catalysed by glucose-6-phosphate isomerase: ACNOGP_21875.
* Cellobiose => D-Glucose. Cellobiose + H2O <=> 2 D-Glucose (R00306, EC 3.2.1.21). Catalysed by beta-glucosidase: ACNOGP_05535, ACNOGP_06185, ACNOGP_06370.
* Cellodextrin => Cellobiose + D-Glucose. Cellodextrin + (n-2) H2O <=> (n-2) D-Glucose + Cellobiose (R02887, EC 3.2.1.21). Catalysed by beta-glucosidase: ACNOGP_05535, ACNOGP_06185, ACNOGP_06370.
* Starch <=> Dextrin + Maltose (R02112, EC 3.2.1.1). Catalysed by alpha-amylase: ACNOGP_09045.
* Maltose => D-Glucose. Maltose + H2O <=> 2 D-Glucose (R00028, EC 3.2.1.20). Catalysed by alpha-glucosidase: ACNOGP_04485.
* Maltodextrin => Maltose. Maltodextrin + H2O <=> Maltose (R11262, EC 3.2.1.1). Catalysed by alpha-amylase: ACNOGP_09045.
* Sucrose => D-Glucose + D-Fructose. Sucrose + H2O <=> D-Fructose + D-Glucose (R00801, EC 3.2.1.20). Catalysed by alpha-glucosidase: ACNOGP_04485.
* beta-D-Glucoside => D-Glucose. beta-D-Glucoside + H2O <=> D-Glucose + ROH (R03527, EC 3.2.1.21). Catalysed by beta-glucosidase: ACNOGP_05535, ACNOGP_06185, ACNOGP_06370.
